L-leucine biosynthesis in Ornatilinea apprima

Class: Amino-acid biosynthesis. Proteins placed by automatic annotation (unreviewed entries).

Sub-pathway: L-leucine from 3-methyl-2-oxobutanoate
Step 1 of 4: 2-isopropylmalate synthase (EC 2.3.3.13). Genes: leuA (ADN00_19080, A0A0P6WTR5)
  3-methyl-2-oxobutanoate + acetyl-CoA + H2O = (2S)-2-isopropylmalate + CoA + H(+) [RHEA:21524]
Step 2 of 4: 3-isopropylmalate dehydratase (EC 4.2.1.33). Genes: leuD (ADN00_19065, A0A0P6XGC7), leuC (ADN00_19070, A0A0P6XMI5)
  (2R,3S)-3-isopropylmalate = (2S)-2-isopropylmalate [RHEA:32287]
Step 3 of 4: 3-isopropylmalate dehydrogenase (EC 1.1.1.85). Genes: leuB (ADN00_19055, A0A0P6WKA3)
  (2R,3S)-3-isopropylmalate + NAD(+) = 4-methyl-2-oxopentanoate + CO2 + NADH [RHEA:32271]
Step 4 of 4: branched-chain-amino-acid transaminase (EC 2.6.1.42). Genes: ilvE (ADN00_19050, A0A0P6WVZ5)
  L-isoleucine + 2-oxoglutarate = (S)-3-methyl-2-oxopentanoate + L-glutamate [RHEA:24801]
  L-valine + 2-oxoglutarate = 3-methyl-2-oxobutanoate + L-glutamate [RHEA:24813]
  L-leucine + 2-oxoglutarate = 4-methyl-2-oxopentanoate + L-glutamate [RHEA:18321]
